Nutrient uptake > phosphorus assimilation > phosphate signalling
Olea europaea, MapMan bin assignment (PLAZA 5.0)

Identifier: 25.3.1
Parent bin: Nutrient uptake > phosphorus assimilation
Child terms with annotated genes: Nutrient uptake > phosphorus assimilation > phosphate signalling > transcription factor (PHR1) (6); Nutrient uptake > phosphorus assimilation > phosphate signalling > regulatory protein (SPX) (9)

Nutrient uptake > phosphorus assimilation > phosphate signalling > transcription factor (PHR1) (6):
Oeu015950.1, Oeu016735.1, Oeu028899.1, Oeu039659.1, Oeu045307.1, Oeu052070.2

Nutrient uptake > phosphorus assimilation > phosphate signalling > regulatory protein (SPX) (9):
- Oeu042692.1
- Oeu007505.1
- Oeu031066.1
- Oeu005824.1
- Oeu007506.1
- Oeu000841.1
- Oeu032184.1
- Oeu010225.1
- Oeu062099.1
